O-Antigen repeat unit biosynthesis - Providencia lanzhouensis
KEGG pathway plaz00542
Organism: Providencia lanzhouensis (Prokaryotes > Bacteria > Enterobacteria > Providencia)
Derived from the reference map by orthology, which does not show that the pathway is active here.
Class: Metabolism > Glycan biosynthesis and metabolism

[Genes]
- wecA (ACIH2S_18370): (GenBank) UDP-N-acetylglucosamine--undecaprenyl-phosphate N-acetylglucosaminephosphotransferase [K02851; EC 2.7.8.33, 2.7.8.35]
